Organism: Penicillium camemberti FM 013. Proteins placed by automatic annotation (unreviewed entries).

Member: glycogen(starch) synthase (EC 2.4.1.11). Genes: PCAMFM013_S025g000163 (A0A0G4PNZ1)
  [(1->4)-alpha-D-glucosyl](n) + UDP-alpha-D-glucose = [(1->4)-alpha-D-glucosyl](n+1) + UDP + H(+) [RHEA:18549]
Other members. Genes: PCAMFM013_S025g000027 (A0A0G4PNM2), PCAMFM013_S035g000066 (A0A0G4PTE6)

Pathway: glycogen biosynthesis (glycan biosynthesis) in Penicillium camemberti FM 013.
